One subsystem of pAo_NRRL_3483 (panAsp-GEM), a genome-scale metabolic model of Aspergillus oryzae: 4 reactions and 7 genes.

1. Adenylylsulfate kinase, EC 2.7.1.25
   5'-adenylyl sulfate + ATP => ADP + 3'-phospho-5'-adenylyl sulfate  (cytoplasm)
   Genes: cluster_2958

2. 3-phosphoadenosine-5-phosphosulfate reductase, EC 1.8.4.8
   3'-phospho-5'-adenylyl sulfate + thioredoxin dithiol => sulfite + thioredoxin disulfide + adenosine 3',5'-bisphosphate  (cytoplasm)
   Genes: cluster_13321

3. Sulfite reductase (NADPH), EC 1.8.1.2
   sulfite + 3 NADPH => 3 H2O + H2S + 3 NADP(+)  (cytoplasm)
   Genes: cluster_1771 or cluster_1898 or cluster_391

4. Sulfite oxidase, EC 1.8.3.1
   H2O + sulfite + oxygen => hydrogen peroxide + sulfate  (cytoplasm)
   Genes: cluster_3399 or cluster_5836

Subsystem: Sulfur metabolism